Methane metabolism - Neurospora tetrasperma
KEGG pathway nte00680
Organism: Neurospora tetrasperma (Eukaryotes > Fungi > Ascomycetes > Sordariomycetes)
Projected from a reference pathway through KEGG orthologs, so not all of it need apply to this organism.
Class: Metabolism > Energy metabolism

Methane is metabolized principally by methanotrophs and methanogens in the global carbon cycle. Methanotrophs consume methane as the only source of carbon, while methanogens produce methane as a metabolic byproduct. Methylotrophs, which are microorganisms that can obtain energy for growth by oxidizing one-carbon compounds, such as methanol and methane, are situated between methanotrophs and methanogens. Methanogens can obtain energy for growth by converting a limited number of substrates to methane under anaerobic conditions. Three types of methanogenic pathways are known: CO2 to methane, methanol to methane, and acetate to methane. Methanogens use 2-mercaptoethanesulfonate (CoM; coenzyme M) as the terminal methyl carrier in methanogenesis and have four enzymes for CoM biosynthesis. Coenzyme B-Coenzyme M heterodisulfide reductase (Hdr), requiring for the final reaction steps of methanogenic pathway, is divided into two types: cytoplasmic HdrABC in most methanogens and membrane-bound HdrED in Methanosarcina species. In methanotrophs and methyltrophs methane is oxidized to form formaldehyde, which is at the diverging point for further oxidation to CO2 for energy source and assimilation for biosynthesis. There are three pathways that convert formaldehyde to C2 or C3 compounds: serine pathway, ribulose monophosphate pathway, and xylulose monophosphate pathway. The first two pathways are found in prokaryotes and the third is found in yeast. As a special case of methylotrophs, various amines can be used as carbon sources in trimethylamine metabolism.

Serine biosynthesis, glycerate-3P => serine (module M00020, complete in this genome):
Step 1: 3-Phospho-D-glycerate => 3-Phosphonooxypyruvate. 3-Phospho-D-glycerate + NAD+ <=> 3-Phosphonooxypyruvate + NADH + H+ (R01513, EC 1.1.1.95). Catalysed by D-3-phosphoglycerate dehydrogenase / 2-oxoglutarate reductase: NEUTE1DRAFT_115743 (NEUTE1DRAFT115743).
Step 2: 3-Phosphonooxypyruvate => O-Phospho-L-serine. O-Phospho-L-serine + 2-Oxoglutarate <=> 3-Phosphonooxypyruvate + L-Glutamate (R04173, EC 2.6.1.52). Catalysed by phosphoserine aminotransferase: NEUTE1DRAFT_115739 (NEUTE1DRAFT115739).
Step 3: O-Phospho-L-serine => L-Serine. O-Phospho-L-serine + H2O <=> L-Serine + Orthophosphate (R00582, EC 3.1.3.3). Catalysed by phosphoserine phosphatase: NEUTE1DRAFT_89443 (NEUTE1DRAFT89443).

Formaldehyde assimilation, xylulose monophosphate pathway (module M00344, partly present):
Step 1: Formaldehyde => Glycerone. Reaction R01440. No gene is listed for this step.
Step 2: Glycerone => Glycerone phosphate. ATP + Glycerone <=> ADP + Glycerone phosphate (R01011, EC 2.7.1.29). Catalysed by triose/dihydroxyacetone kinase / FAD-AMP lyase (cyclizing): NEUTE1DRAFT_121216 (NEUTE1DRAFT121216), NEUTE1DRAFT_58250 (NEUTE1DRAFT58250).
Step 3: Glycerone phosphate <=> D-Fructose 1,6-bisphosphate. D-Fructose 1,6-bisphosphate <=> Glycerone phosphate + D-Glyceraldehyde 3-phosphate (R01068, EC 4.1.2.13). Catalysed by fructose-bisphosphate aldolase, class II: NEUTE1DRAFT_116181 (NEUTE1DRAFT116181), NEUTE1DRAFT_121215 (NEUTE1DRAFT121215).
Step 4: D-Fructose 1,6-bisphosphate => D-Fructose 6-phosphate. D-Fructose 1,6-bisphosphate + H2O <=> D-Fructose 6-phosphate + Orthophosphate (R00762, EC 3.1.3.11). Catalysed by fructose-1,6-bisphosphatase I: NEUTE1DRAFT_87200 (NEUTE1DRAFT87200).

Further reactions:
  Glycine => L-Serine. 5,10-Methylenetetrahydrofolate + Glycine + H2O <=> Tetrahydrofolate + L-Serine (R00945, EC 2.1.2.1). Catalysed by glycine hydroxymethyltransferase: NEUTE1DRAFT_117868 (NEUTE1DRAFT117868), NEUTE1DRAFT_67972 (NEUTE1DRAFT67972).
  L-Serine => Hydroxypyruvate. L-Serine + Glyoxylate <=> Hydroxypyruvate + Glycine (R00588, EC 2.6.1.45). Catalysed by alanine-glyoxylate transaminase / serine-glyoxylate transaminase / serine-pyruvate transaminase: NEUTE1DRAFT_130518 (NEUTE1DRAFT130518).
  2-Phospho-D-glycerate <=> Phosphoenolpyruvate. 2-Phospho-D-glycerate <=> Phosphoenolpyruvate + H2O (R00658, EC 4.2.1.11). Catalysed by enolase 1/2/3: NEUTE1DRAFT_106176 (NEUTE1DRAFT106176), NEUTE1DRAFT_118734 (NEUTE1DRAFT118734).
  Acetate <=> Acetyl phosphate. ATP + Acetate <=> ADP + Acetyl phosphate (R00315, EC 2.7.2.1). Catalysed by acetate kinase: NEUTE1DRAFT_91783 (NEUTE1DRAFT91783).
  Acetate <=> Acetyl-CoA. ATP + Acetate + CoA <=> AMP + Diphosphate + Acetyl-CoA (R00235, EC 6.2.1.1). Catalysed by acetyl-CoA synthetase: NEUTE1DRAFT_84228 (NEUTE1DRAFT84228).
  D-Fructose 6-phosphate => D-Fructose 1,6-bisphosphate. ATP + D-Fructose 6-phosphate <=> ADP + D-Fructose 1,6-bisphosphate (R00756, EC 2.7.1.11). Catalysed by 6-phosphofructokinase 1: NEUTE1DRAFT_52541 (NEUTE1DRAFT52541).
  L-Serine => 5,10-Methylenetetrahydromethanopterin. L-Serine + 5,6,7,8-Tetrahydromethanopterin <=> 5,10-Methylenetetrahydromethanopterin + Glycine + H2O (R09099, EC 2.1.2.1). Catalysed by glycine hydroxymethyltransferase: NEUTE1DRAFT_117868, NEUTE1DRAFT_67972.
  2-Phospho-D-glycerate <=> 3-Phospho-D-glycerate (R01518, EC 5.4.2.12). Catalysed by 2,3-bisphosphoglycerate-independent phosphoglycerate mutase: NEUTE1DRAFT_117878 (NEUTE1DRAFT117878).
  Formate => CO2. Formate + NAD+ <=> H+ + CO2 + NADH (R00519, EC 1.17.1.9). Catalysed by formate dehydrogenase: NEUTE1DRAFT_58168 (NEUTE1DRAFT58168).
  S-(Hydroxymethyl)glutathione => S-Formylglutathione. S-(Hydroxymethyl)glutathione + NAD+ <=> S-Formylglutathione + NADH + H+ (R06983, EC 1.1.1.284). Catalysed by S-(hydroxymethyl)glutathione dehydrogenase / alcohol dehydrogenase: NEUTE1DRAFT_115811 (NEUTE1DRAFT115811).
  S-Formylglutathione => Formate. S-Formylglutathione + H2O <=> Formate + Glutathione (R00527, EC 3.1.2.12). Catalysed by S-formylglutathione hydrolase: NEUTE1DRAFT_110049 (NEUTE1DRAFT110049).
  Methanol => Formaldehyde. Methanol + Oxygen <=> Formaldehyde + Hydrogen peroxide (R00608, EC 1.1.3.13). Catalysed by alcohol oxidase: NEUTE1DRAFT_54808 (NEUTE1DRAFT54808).

Modules complete in this genome:
  Serine biosynthesis, glycerate-3P => serine (M00020)
